SapurV1A.0394s0050 targets
Salix purpurea, PlantRegMap

Method: promoter motif matches that lie in conserved elements or pass the FunTFBS conservation filter

Targets with a functional binding site (FunTFBS) (24):
SapurV1A.0006s0750, SapurV1A.0006s0760, SapurV1A.0051s0400, SapurV1A.0082s0490, SapurV1A.0181s0230, SapurV1A.0208s0210, SapurV1A.0253s0370, SapurV1A.0256s0080, SapurV1A.0319s0170, SapurV1A.0407s0240, SapurV1A.0449s0100, SapurV1A.0494s0100, SapurV1A.0527s0220, SapurV1A.0533s0270, SapurV1A.0649s0090, SapurV1A.0735s0090, SapurV1A.0775s0190, SapurV1A.0810s0180, SapurV1A.0836s0110, SapurV1A.1192s0010, SapurV1A.1532s0090, SapurV1A.2262s0030, SapurV1A.2333s0030, SapurV1A.3199s0020

Targets with a motif in a conserved element (151):
SapurV1A.3238s0020, SapurV1A.0037s0250, SapurV1A.1220s0120, SapurV1A.1869s0030, SapurV1A.0860s0170, SapurV1A.0294s0390, SapurV1A.0520s0110, SapurV1A.1114s0060, SapurV1A.0604s0190, SapurV1A.0177s0230, SapurV1A.1846s0050, SapurV1A.1276s0050, SapurV1A.0010s0010, SapurV1A.0106s0080, SapurV1A.0061s0360, SapurV1A.0044s0090, SapurV1A.0919s0110, SapurV1A.0041s0080, SapurV1A.0261s0110, SapurV1A.0001s1350, SapurV1A.0719s0070, SapurV1A.1220s0110, SapurV1A.0362s0270, SapurV1A.0484s0110, SapurV1A.1000s0070,
SapurV1A.0008s1090, SapurV1A.0771s0070, SapurV1A.0015s0730, SapurV1A.0196s0430, SapurV1A.1875s0010, SapurV1A.0017s0720, SapurV1A.0733s0120, SapurV1A.0017s0380, SapurV1A.1146s0020, SapurV1A.0453s0180, SapurV1A.0133s0250, SapurV1A.1999s0040, SapurV1A.1969s0020, SapurV1A.0411s0060, SapurV1A.0012s0720, SapurV1A.0114s0430, SapurV1A.0044s0510, SapurV1A.0017s0310, SapurV1A.0646s0140, SapurV1A.0022s0300, SapurV1A.0362s0400, SapurV1A.0103s0170, SapurV1A.0142s0440, SapurV1A.1022s0120, SapurV1A.0162s0310,
SapurV1A.0290s0120, SapurV1A.0321s0030, SapurV1A.2362s0030, SapurV1A.1505s0050, SapurV1A.0120s0310, SapurV1A.2631s0030, SapurV1A.1076s0050, SapurV1A.0239s0020, SapurV1A.0006s1490, SapurV1A.0453s0270, SapurV1A.0105s0150, SapurV1A.0237s0230, SapurV1A.0361s0010, SapurV1A.0142s0190, SapurV1A.0445s0170, SapurV1A.0117s0120, SapurV1A.0472s0230, SapurV1A.0300s0080, SapurV1A.0388s0050, SapurV1A.0348s0200, SapurV1A.0010s0490, SapurV1A.0382s0210, SapurV1A.0010s0480, SapurV1A.0041s0630, SapurV1A.0203s0150,
SapurV1A.0312s0040, SapurV1A.0445s0080, SapurV1A.0311s0030, SapurV1A.0133s0270, SapurV1A.1203s0010, SapurV1A.1203s0020, SapurV1A.1030s0120, SapurV1A.0186s0350, SapurV1A.1233s0100, SapurV1A.2490s0010, SapurV1A.0033s0450, SapurV1A.2806s0010, SapurV1A.0006s0710, SapurV1A.1648s0020, SapurV1A.0727s0120, SapurV1A.0522s0100, SapurV1A.0108s0130, SapurV1A.0191s0380, SapurV1A.0027s0160, SapurV1A.0055s0020, SapurV1A.0516s0130, SapurV1A.0559s0340, SapurV1A.0711s0050, SapurV1A.0973s0030, SapurV1A.0038s0310,
SapurV1A.1343s0010, SapurV1A.0594s0060, SapurV1A.0306s0070, SapurV1A.1545s0070, SapurV1A.0042s0600, SapurV1A.1464s0130, SapurV1A.3333s0010, SapurV1A.0472s0250, SapurV1A.0004s0430, SapurV1A.0275s0140, SapurV1A.1018s0090, SapurV1A.0017s0690, SapurV1A.1043s0120, SapurV1A.0066s0250, SapurV1A.0348s0210, SapurV1A.0463s0190, SapurV1A.0159s0010, SapurV1A.0280s0230, SapurV1A.0520s0120, SapurV1A.0210s0240, SapurV1A.0570s0070, SapurV1A.0740s0010, SapurV1A.0124s0360, SapurV1A.0340s0280, SapurV1A.0849s0010,
SapurV1A.0533s0050, SapurV1A.0389s0190, SapurV1A.1605s0040, SapurV1A.0227s0140, SapurV1A.1105s0070, SapurV1A.0338s0180, SapurV1A.0086s0570, SapurV1A.0689s0030, SapurV1A.0075s0060, SapurV1A.0552s0030, SapurV1A.3871s0010, SapurV1A.1610s0090, SapurV1A.0511s0150, SapurV1A.0266s0130, SapurV1A.0042s0350, SapurV1A.0573s0210, SapurV1A.0032s0640, SapurV1A.0162s0140, SapurV1A.0167s0370, SapurV1A.0001s1930, SapurV1A.0068s0740, SapurV1A.1302s0060, SapurV1A.0295s0360, SapurV1A.0256s0220, SapurV1A.2370s0010,
SapurV1A.0035s0810
